Amino sugar and nucleotide sugar metabolism - Methylacidiphilum caldifontis
KEGG pathway mcao00520
Organism: Methylacidiphilum caldifontis (Prokaryotes > Bacteria > Verrucomicrobiota > Methylacidiphilum)
Derived from the reference map by orthology, which does not show that the pathway is active here.
Class: Metabolism > Glycan biosynthesis and metabolism

## UDP-GlcNAc biosynthesis, prokaryotes, Fru-6P => UDP-GlcNAc (module M00909, complete in this genome)
Step 1: D-Fructose 6-phosphate => D-Glucosamine 6-phosphate. L-Glutamine + D-Fructose 6-phosphate <=> L-Glutamate + D-Glucosamine 6-phosphate (R00768, EC 2.6.1.16). Catalysed by glutamine---fructose-6-phosphate transaminase (isomerizing): glmS (IT6_07170).
Step 2: D-Glucosamine 6-phosphate <=> alpha-D-Glucosamine 1-phosphate. alpha-D-Glucosamine 1-phosphate <=> D-Glucosamine 6-phosphate (R02060, EC 5.4.2.10). Catalysed by phosphoglucosamine mutase: glmM (IT6_04325).
Step 3: alpha-D-Glucosamine 1-phosphate => N-Acetyl-alpha-D-glucosamine 1-phosphate. Acetyl-CoA + alpha-D-Glucosamine 1-phosphate <=> CoA + N-Acetyl-alpha-D-glucosamine 1-phosphate (R05332, EC 2.3.1.157). Catalysed by bifunctional UDP-N-acetylglucosamine pyrophosphorylase / glucosamine-1-phosphate N-acetyltransferase: IT6_10290; UDP-N-acetylglucosamine diphosphorylase / glucose-1-phosphate thymidylyltransferase / UDP-N-acetylgalactosamine diphosphorylase / glucosamine-1-phosphate N-acetyltransferase / galactosamine-1-phosphate N-acetyltransferase: IT6_01180.
Step 4: N-Acetyl-alpha-D-glucosamine 1-phosphate => UDP-N-acetyl-alpha-D-glucosamine. UTP + N-Acetyl-alpha-D-glucosamine 1-phosphate <=> Diphosphate + UDP-N-acetyl-alpha-D-glucosamine (R00416, EC 2.7.7.23). Catalysed by bifunctional UDP-N-acetylglucosamine pyrophosphorylase / glucosamine-1-phosphate N-acetyltransferase: IT6_10290; UDP-N-acetylglucosamine diphosphorylase / glucose-1-phosphate thymidylyltransferase / UDP-N-acetylgalactosamine diphosphorylase / glucosamine-1-phosphate N-acetyltransferase / galactosamine-1-phosphate N-acetyltransferase: IT6_01180.

## UDP-GlcA/GalA biosynthesis, UDP-Glc => UDP-GlcA => UDP-GalA (module M00999, complete in this genome)
Step 1: UDP-glucose => UDP-glucuronate. UDP-glucose + H2O + 2 NAD+ <=> UDP-glucuronate + 2 NADH + 2 H+ (R00286, EC 1.1.1.22). Catalysed by UDPglucose 6-dehydrogenase: IT6_06490.
Step 2: UDP-glucuronate <=> UDP-D-galacturonate (R01385, EC 5.1.3.6). Catalysed by UDP-glucuronate 4-epimerase: IT6_04060.

## UDP-GalNAc biosynthesis, Fru-6P => UDP-GalNAc (module M01002, partly present)
Step 1: D-Fructose 6-phosphate => D-Glucosamine 6-phosphate. Reaction R00768 (glmS), as in step 1 of module M00909.
Step 2: D-Glucosamine 6-phosphate <=> D-Galactosamine 6-phosphate. Reaction R12220. No gene is listed for this step.
Step 3: D-Galactosamine 6-phosphate <=> alpha-D-Galactosamine 1-phosphate. Reaction R12221. No gene is listed for this step.
Step 4: alpha-D-Galactosamine 1-phosphate => N-Acetyl-alpha-D-galactosamine 1-phosphate. Acetyl-CoA + alpha-D-Galactosamine 1-phosphate <=> CoA + N-Acetyl-alpha-D-galactosamine 1-phosphate (R12242, EC 2.3.1.276). Catalysed by UDP-N-acetylglucosamine diphosphorylase / glucose-1-phosphate thymidylyltransferase / UDP-N-acetylgalactosamine diphosphorylase / glucosamine-1-phosphate N-acetyltransferase / galactosamine-1-phosphate N-acetyltransferase: IT6_01180.
Step 5: N-Acetyl-alpha-D-galactosamine 1-phosphate <=> UDP-N-acetyl-D-galactosamine. UTP + N-Acetyl-alpha-D-galactosamine 1-phosphate <=> Diphosphate + UDP-N-acetyl-D-galactosamine (R10183, EC 2.7.7.83). Catalysed by UDP-N-acetylglucosamine diphosphorylase / glucose-1-phosphate thymidylyltransferase / UDP-N-acetylgalactosamine diphosphorylase / glucosamine-1-phosphate N-acetyltransferase / galactosamine-1-phosphate N-acetyltransferase: IT6_01180.

## UDP-Glc biosynthesis, Glc => UDP-Glc (module M00549, partly present)
Step 1: alpha-D-Glucose => alpha-D-Glucose 6-phosphate. ATP + alpha-D-Glucose <=> ADP + alpha-D-Glucose 6-phosphate (R01786, EC 2.7.1.2). Catalysed by glucokinase: glk (IT6_04800).
Step 2: alpha-D-Glucose 6-phosphate <=> D-Glucose 1-phosphate. D-Glucose 1-phosphate <=> alpha-D-Glucose 6-phosphate (R00959, EC 5.4.2.2). Catalysed by phosphoglucomutase: IT6_05195.
Step 3: D-Glucose 1-phosphate <=> UDP-glucose. Reaction R00289. No gene is listed for this step.

## GDP-Man biosynthesis, Fru-6P => GDP-Man (module M01000, partly present)
Step 1: D-Fructose 6-phosphate <=> D-Mannose 6-phosphate. D-Mannose 6-phosphate <=> D-Fructose 6-phosphate (R00772, EC 5.3.1.8). Catalysed by mannose-6-phosphate isomerase: IT6_08445.
Step 2: D-Mannose 6-phosphate <=> D-Mannose 1-phosphate. Reaction R01818. No gene is listed for this step.
Step 3: D-Mannose 1-phosphate <=> GDP-mannose. GTP + D-Mannose 1-phosphate <=> Diphosphate + GDP-mannose (R00885, EC 2.7.7.13). Catalysed by mannose-1-phosphate guanylyltransferase: IT6_08490.

## Further reactions
  UDP-N-acetyl-alpha-D-glucosamine => UDP-N-acetyl-3-(1-carboxyvinyl)-D-glucosamine. Phosphoenolpyruvate + UDP-N-acetyl-alpha-D-glucosamine <=> UDP-N-acetyl-3-(1-carboxyvinyl)-D-glucosamine + Orthophosphate (R00660, EC 2.5.1.7). Catalysed by UDP-N-acetylglucosamine 1-carboxyvinyltransferase: murA (IT6_08130).
  alpha-D-Galactose 1-phosphate <=> UDP-alpha-D-galactose. UDP-glucose + alpha-D-Galactose 1-phosphate <=> D-Glucose 1-phosphate + UDP-alpha-D-galactose (R00955, EC 2.7.7.12). Catalysed by UDPglucose--hexose-1-phosphate uridylyltransferase: IT6_04470.
  UDP-glucose <=> UDP-alpha-D-galactose (R00291, EC 5.1.3.2). Catalysed by UDP-glucose 4-epimerase: galE (IT6_08225).
  N-Acetyl-D-glucosamine 6-phosphate => D-Glucosamine 6-phosphate. N-Acetyl-D-glucosamine 6-phosphate + H2O <=> D-Glucosamine 6-phosphate + Acetate (R02059, EC 3.5.1.25). Catalysed by N-acetylglucosamine-6-phosphate deacetylase: IT6_02990.
  Chitobiose => N-Acetyl-D-glucosamine. Chitobiose + H2O <=> 2 N-Acetyl-D-glucosamine (R00022, EC 3.2.1.52). Catalysed by beta-N-acetylhexosaminidase: IT6_08725.
  N-Acetylmuramic acid 6-phosphate <=> N-Acetyl-D-glucosamine 6-phosphate. (R)-Lactate + N-Acetyl-D-glucosamine 6-phosphate <=> N-Acetylmuramic acid 6-phosphate + H2O (R08555, EC 4.2.1.126). Catalysed by N-acetylmuramic acid 6-phosphate etherase: IT6_08925.
  alpha-D-Glucose 6-phosphate <=> beta-D-Fructose 6-phosphate (R02740, EC 5.3.1.9). Catalysed by glucose-6-phosphate isomerase: pgi (IT6_01595).
  alpha-D-Glucose 6-phosphate <=> D-Fructose 6-phosphate (R13199, EC 5.3.1.9). Catalysed by glucose-6-phosphate isomerase: pgi.
  D-Glucose 1-phosphate <=> ADP-glucose. ATP + D-Glucose 1-phosphate <=> Diphosphate + ADP-glucose (R00948, EC 2.7.7.27). Catalysed by glucose-1-phosphate adenylyltransferase: IT6_07165.
  D-Glucose 1-phosphate <=> CDP-glucose. CTP + D-Glucose 1-phosphate <=> Diphosphate + CDP-glucose (R00956, EC 2.7.7.33). Catalysed by glucose-1-phosphate cytidylyltransferase: IT6_03975.
  D-Glucose 1-phosphate => dTDP-glucose. dTTP + D-Glucose 1-phosphate <=> Diphosphate + dTDP-glucose (R02328, EC 2.7.7.24). Catalysed by UDP-N-acetylglucosamine diphosphorylase / glucose-1-phosphate thymidylyltransferase / UDP-N-acetylgalactosamine diphosphorylase / glucosamine-1-phosphate N-acetyltransferase / galactosamine-1-phosphate N-acetyltransferase: IT6_01180.
  GDP-mannose <=> GDP-L-galactose (R00889, EC 5.1.3.18). Catalysed by GDP-D-mannose 3', 5'-epimerase: IT6_05605.
  GDP-mannose <=> GDP-L-gulose (R07672, EC 5.1.3.18). Catalysed by GDP-D-mannose 3', 5'-epimerase: IT6_05605.
  GDP-L-fucose <=> GDP-4-dehydro-6-deoxy-D-mannose. GDP-L-fucose + NADP+ <=> GDP-4-dehydro-6-deoxy-D-mannose + NADPH + H+ (R05692, EC 1.1.1.271). Catalysed by GDP-L-fucose synthase: IT6_05605.

## Other genes on the map
  IT6_04110: DegT/DnrJ/EryC1/StrS aminotransferase family protein [K13010; EC 2.6.1.102]

## Modules complete in this genome
  UDP-GlcNAc biosynthesis, prokaryotes, Fru-6P => UDP-GlcNAc (M00909)
  UDP-GlcA/GalA biosynthesis, UDP-Glc => UDP-GlcA => UDP-GalA (M00999)
